L-serine biosynthesis in Acinetobacter dispersus

Class: Amino-acid biosynthesis. Proteins placed by automatic annotation (unreviewed entries).

Sub-pathway: L-serine from 3-phospho-D-glycerate
Step 1 of 3: phosphoglycerate dehydrogenase (EC 1.1.1.95); 2-oxoglutarate reductase (EC 1.1.1.399). Genes: F904_00873 (N9MKZ7)
  (2R)-3-phosphoglycerate + NAD(+) = 3-phosphooxypyruvate + NADH + H(+) [RHEA:12641]
  (R)-2-hydroxyglutarate + NAD(+) = 2-oxoglutarate + NADH + H(+) [RHEA:49612]
Step 2 of 3: phosphoserine transaminase (EC 2.6.1.52). Genes: serC (F904_02745, N9L948)
  O-phospho-L-serine + 2-oxoglutarate = 3-phosphooxypyruvate + L-glutamate [RHEA:14329]
  4-(phosphooxy)-L-threonine + 2-oxoglutarate = (R)-3-hydroxy-2-oxo-4-phosphooxybutanoate + L-glutamate [RHEA:16573]
Step 3 of 3: phosphoserine phosphatase (EC 3.1.3.3). Genes: F904_01143 (N9LD72)
  O-phospho-D-serine + H2O = D-serine + phosphate [RHEA:24873]
  O-phospho-L-serine + H2O = L-serine + phosphate [RHEA:21208]
